EMBL GEMs Phormidium tenue NIES 30: Glycolysis / Gluconeogenesis
Organism: Phormidium tenue NIES 30
25 reactions and 38 genes.
The model file names no subsystems; reactions are grouped by the subsystem or pathway that their identifiers have in BiGG, VMH, KEGG or MetaCyc, so a group may be only a fragment of its pathway.

1. Alcohol dehydrogenase (ethanol, NADP) (ALCD2y), EC 1.1.1.1, 1.1.1.184, 1.1.1.2
   Ethanol + NADP+ <-> Acetaldehyde + H+ + NADPH  (cytosol)
   Genes: WP_073607534.1 or WP_073610945.1

2. Enolase (ENO), EC 4.2.1.11
   D-Glycerate 2-phosphate <-> H2O + Phosphoenolpyruvate  (cytosol)
   Genes: WP_073609189.1

3. Pyruvate kinase (PYK), EC 2.7.1.40
   ADP + H+ + Phosphoenolpyruvate -> ATP + Pyruvate  (cytosol)
   Genes: WP_073610058.1

4. L-lactate dehydrogenase (LDH_L), EC 1.1.1.27
   L-Lactate + NAD+ <-> H+ + NADH + Pyruvate  (cytosol)
   Genes: WP_073607042.1

5. Pyruvate dehydrogenase (PDH), EC 2.3.1.12
   CoA + NAD+ + Pyruvate -> Acetyl-CoA + CO2 + NADH  (cytosol)
   Genes: WP_073607031.1 and WP_073607705.1 and WP_073607835.1

6. Pyruvate-ferredoxin oxidoreductase (POR_syn), EC 1.2.7.1, 1.2.7.11
   CoA + Pyruvate + 2 Oxidized ferredoxin -> Acetyl-CoA + CO2 + H+ + 2 Reduced ferredoxin  (cytosol)

7. Phosphoenolpyruvate synthase (PPS), EC 2.7.9.2
   ATP + H2O + Pyruvate -> AMP + 2 H+ + Phosphoenolpyruvate + Phosphate  (cytosol)
   Genes: WP_073606595.1 or WP_073608119.1 or WP_073609128.1

8. Glucose-1-phosphatase (G1PPpp), EC 3.1.3.10
   D-Glucose 1-phosphate + H2O -> D-Glucose + Phosphate  (periplasm)
   Genes: WP_073611190.1

9. Glucose 6 phosphate isomerase (G6PI3), EC 5.3.1.9
   Beta D glucose 6 phosphate <-> D-Fructose 6-phosphate  (cytosol)
   Genes: WP_073610318.1

10. Phosphofructokinase (PFK), EC 2.7.1.11
   ATP + D-Fructose 6-phosphate -> ADP + D-Fructose 1,6-bisphosphate + H+  (cytosol)
   Genes: WP_073611053.1

11. Fructose-bisphosphate aldolase (FBA), EC 4.1.2.13
   D-Fructose 1,6-bisphosphate <-> Dihydroxyacetone phosphate + Glyceraldehyde 3-phosphate  (cytosol)
   Genes: WP_073607662.1 or WP_073611302.1

12. Triose-phosphate isomerase (TPI), EC 5.3.1.1
   Dihydroxyacetone phosphate <-> Glyceraldehyde 3-phosphate  (cytosol)
   Genes: WP_073610170.1

13. Glyceraldehyde-3-phosphate dehydrogenase (GAPD), EC 1.2.1.59
   Glyceraldehyde 3-phosphate + NAD+ + Phosphate <-> 3-Phospho-D-glyceroyl phosphate + H+ + NADH  (cytosol)
   Genes: WP_073609320.1

14. Glyceraldehyde-3-phosphate dehydrogenase (NAD(P)+) (phosphorylating) (GAPDi_nadp), EC 1.2.1.59
   3-Phospho-D-glyceroyl phosphate + H+ + NADPH -> Glyceraldehyde 3-phosphate + NADP+ + Phosphate  (cytosol)
   Genes: WP_073609320.1 or WP_073610639.1

15. Phosphoglycerate kinase (PGK), EC 2.7.2.3
   3-Phospho-D-glycerate + ATP <-> 3-Phospho-D-glyceroyl phosphate + ADP  (cytosol)
   Genes: WP_073606972.1

16. Fructose-bisphosphatase (FBP), EC 3.1.3.11
   D-Fructose 1,6-bisphosphate + H2O -> D-Fructose 6-phosphate + Phosphate  (cytosol)
   Genes: WP_073607695.1 or WP_073607804.1 or WP_073607850.1

17. Glucose-6-phosphate isomerase (PGI), EC 5.3.1.9
   D-Glucose 6-phosphate <-> D-Fructose 6-phosphate  (cytosol)
   Genes: WP_073610318.1

18. Hexokinase (D-glucose:ATP) (HEX1), EC 2.7.1.2
   ATP + D-Glucose -> ADP + D-Glucose 6-phosphate + H+  (cytosol)
   Genes: WP_073608582.1 or WP_073609665.1

19. Phosphoglycerate mutase (PGM), EC 5.4.2.12
   D-Glycerate 2-phosphate <-> 3-Phospho-D-glycerate  (cytosol)
   Genes: WP_073607246.1 or WP_073607420.1 or WP_073608276.1 or WP_073608558.1 or WP_073609441.1 or WP_073609576.1

20. 1,4-alpha-glucan branching enzyme (glycogen -> bglycogen) (GLBRAN2), EC 2.4.1.18
   Glycogen -> Branching glycogen  (cytosol)
   Genes: WP_073608154.1

21. Glycogen phosphorylase (GLCP2), EC 2.4.1.1
   Branching glycogen + Phosphate -> D-Glucose 1-phosphate  (cytosol)
   Genes: WP_073610856.1

22. Glucose-1-phosphate adenylyltransferase (GLGC), EC 2.7.7.27
   ATP + D-Glucose 1-phosphate + H+ -> ADPglucose + Diphosphate  (cytosol)
   Genes: WP_073611190.1

23. Glycogen synthase (ADPGlc) (GLCS1), EC 2.4.1.21
   ADPglucose -> ADP + Glycogen + H+  (cytosol)
   Genes: WP_084172806.1

24. Glycogen phosphorylase (GLCP)
   Glycogen + Phosphate -> D-Glucose 1-phosphate  (cytosol)
   Genes: WP_073606978.1 or WP_073608154.1 or WP_073610048.1 or WP_073610856.1

25. Glycogen debranching enzyme (bglycogen -> glycogen) (GLDBRAN2), EC 2.4.1.18
   Branching glycogen -> Glycogen  (cytosol)
   Genes: WP_073607446.1 or WP_073608688.1